Selenocysteinyl-tRNA(Sec) biosynthesis in Candidatus Symbiobacter mobilis CR

Class: Aminoacyl-tRNA biosynthesis. Proteins placed by automatic annotation (unreviewed entries).

Sub-pathway: L-seryl-tRNA(Sec) from L-serine and tRNA(Sec)
Step 1 of 1: serine--tRNA ligase (EC 6.1.1.11). Genes: serS (Cenrod_2652, U5NBA2)
  tRNA(Ser) + L-serine + ATP = L-seryl-tRNA(Ser) + AMP + diphosphate + H(+) [RHEA:12292]
  tRNA(Sec) + L-serine + ATP = L-seryl-tRNA(Sec) + AMP + diphosphate + H(+) [RHEA:42580]
